MapMan bin: Solute transport > porins > outer membrane porin (OEP37)
Species: Davidia involucrata
Database: MapMan bin assignment (PLAZA 5.0)
Identifier: 24.4.5
Parent bin: Solute transport > porins

Genes assigned to this bin (1):
- Dinv24752
